A KEGG organism pathway
Organism: Candidatus Karelsulcia muelleri DMIN (Prokaryotes > Bacteria > Bacteroidota > Karelsulcia)
Projected from a reference pathway through KEGG orthologs, so not all of it need apply to this organism.

Reactions:
LL-2,6-Diaminoheptanedioate <=> meso-2,6-Diaminoheptanedioate (R02735, EC 5.1.1.7). Catalysed by diaminopimelate epimerase: DMIN_02430.
meso-2,6-Diaminoheptanedioate => L-Lysine. meso-2,6-Diaminoheptanedioate <=> L-Lysine + CO2 (R00451, EC 4.1.1.20). Catalysed by diaminopimelate decarboxylase: DMIN_01260.

Compounds on the reference map, across all species:
Pyruvate; L-Glutamate; 2-Oxoglutarate; Oxaloacetate; Glycine; L-Alanine; L-Lysine; L-Aspartate; L-Arginine; L-Glutamine; L-Serine; L-Methionine; L-Ornithine; L-Phenylalanine; Acetaldehyde; L-Cysteine; D-Alanine; Putrescine; L-Histidine; L-Proline; Phenylpyruvate; L-Threonine; D-Glutamate; D-Aspartate; 5-Aminopentanoate; 2,5-Dioxopentanoate; D-Ornithine; N-Acetyl-L-glutamate; LL-2,6-Diaminoheptanedioate; meso-2,6-Diaminoheptanedioate; UDP-N-acetylmuramoyl-L-alanyl-D-glutamate; D-Lysine; D-Serine; D-Proline; D-Arginine; D-Cysteine; D-Glutamine; D-Threonine; D-Methionine; D-Alanyl-D-alanine; 5-Amino-2-oxopentanoic acid; Hydroxyproline; 4-Methylthio-2-oxobutanoic acid; Bacitracin; Cadaverine; D-Lombricine; 5-Oxo-D-proline; D-Phenylalanine; N-Phospho-D-lombricine; 6-Amino-2-oxohexanoate; 2-Amino-4-oxopentanoic acid; cis-4-Hydroxy-D-proline; 1-Pyrroline-2-carboxylate; 5-Guanidino-2-oxopentanoate; 5-D-Glutamyl-D-glutamyl-peptide; (2R,4S)-2,4-Diaminopentanoate; O-D-Alanyl-poly(ribitol phosphate); 1-Pyrroline-4-hydroxy-2-carboxylate; D-Alanyl-alanyl-poly(glycerolphosphate); (2R,5S)-2,5-Diaminohexanoate; N-Acetyl-D-phenylalanine; 2-Amino-5-oxohexanoate; Linatine; 2-Oxo-4-hydroxy-5-aminovalerate; Pyrrole-2-carboxylate; D-Histidine; Staphylopine; (2S)-2-Amino-4-{[(1R)-1-carboxy-2-(1H-imidazol-4-yl)ethyl]amino}butanoate; N-Acetyl-D-glutamate

Name of this pathway: D-Amino acid metabolism - Candidatus Karelsulcia muelleri DMIN
KEGG pathway smh00470
Class: Metabolism > Metabolism of other amino acids

Related pathways:
Glycolysis / Gluconeogenesis; Citrate cycle (TCA cycle); Alanine, aspartate and glutamate metabolism; Glycine, serine and threonine metabolism; Cysteine and methionine metabolism; Lysine biosynthesis; Lysine degradation; Arginine and proline metabolism; Pyruvate metabolism
